Oxidative phosphorylation - Moraxella nasibovis
KEGG pathway mnj00190
Organism: Moraxella nasibovis (Prokaryotes > Bacteria > other Gammaproteobacteria > Moraxella)
Derived from the reference map by orthology, which does not show that the pathway is active here.
Class: Metabolism > Energy metabolism

Reactions
- Succinate + Quinone => Fumarate + Hydroquinone. Quinone + Succinate <=> Hydroquinone + Fumarate (R02164, EC 1.3.5.1). Catalysed by succinate dehydrogenase flavoprotein subunit: sdhA (LU290_00305); succinate dehydrogenase iron-sulfur subunit: LU290_00310; succinate dehydrogenase cytochrome b subunit: sdhC (LU290_00295); succinate dehydrogenase membrane anchor subunit: sdhD (LU290_00300).
- Ubiquinone + NADH + H+ => Ubiquinol + NAD+. Ubiquinone + NADH + H+ + 4 H+ <=> Ubiquinol + NAD+ + 4 H+ (R11945, EC 7.1.1.2). Catalysed by NADH-quinone oxidoreductase subunit A: ndhC (LU290_06940); NADH-quinone oxidoreductase subunit E: nuoE (LU290_06905); NADH-quinone oxidoreductase subunit F: nuoF (LU290_06900); NADH-quinone oxidoreductase subunit G: nuoG (LU290_06895); NADH-quinone oxidoreductase subunit H: nuoH (LU290_06890); NADH-quinone oxidoreductase subunit I: nuoI (LU290_06885); NADH-quinone oxidoreductase subunit J: nuoJ (LU290_06880); NADH-quinone oxidoreductase subunit K: nuoK (LU290_06875); NADH-quinone oxidoreductase subunit L: nuoL (LU290_06870); NADH-quinone oxidoreductase subunit M: nuoM (LU290_06865); NADH-quinone oxidoreductase subunit N: LU290_06860; NADH-quinone oxidoreductase subunit C/D: nuoC (LU290_06920).

Other genes on the map
- LU290_06930: NADH-quinone oxidoreductase subunit
- petA (LU290_06490): ubiquinol-cytochrome c reductase iron-sulfur subunit [K00411; EC 7.1.1.8]
- LU290_06495: cytochrome bc complex cytochrome b subunit [K00412]
- LU290_06500: cytochrome c1 [K00413]
- ccoN (LU290_02705): cytochrome-c oxidase, cbb3-type subunit I [K00404; EC 7.1.1.9]
- ccoO (LU290_02710): cytochrome-c oxidase, cbb3-type subunit II [K00405]
- LU290_02715: cbb3-type cytochrome c oxidase subunit 3 [K00407]
- ccoP (LU290_02720): cytochrome-c oxidase, cbb3-type subunit III [K00406]
- LU290_03595: cytochrome ubiquinol oxidase subunit I [K00425; EC 7.1.1.7]
- cydB (LU290_03600): cytochrome d ubiquinol oxidase subunit II [K00426; EC 7.1.1.7]
- cydX (LU290_03605): cytochrome bd-I oxidase subunit CydX [K00424; EC 7.1.1.7]
- atpA (LU290_01625): F0F1 ATP synthase subunit alpha [K02111; EC 7.1.2.2, 7.2.2.1]
- atpD (LU290_01635): F0F1 ATP synthase subunit beta [K02112; EC 7.1.2.2, 7.2.2.1]
- atpG (LU290_01630): F0F1 ATP synthase subunit gamma [K02115]
- LU290_01620: F0F1 ATP synthase subunit delta [K02113]
- LU290_01640: F0F1 ATP synthase subunit epsilon [K02114]
- atpB (LU290_01605): F0F1 ATP synthase subunit [K02108]
- LU290_01615: F0F1 ATP synthase subunit
- atpE (LU290_01610): F0F1 ATP synthase subunit [K02110]

Modules complete in this genome
- Cytochrome c oxidase, cbb3-type (M00156)
- Cytochrome bd ubiquinol oxidase (M00153)
- NADH:quinone oxidoreductase, prokaryotes (M00144)
- Succinate dehydrogenase, prokaryotes (M00149)
- Cytochrome bc1 complex respiratory unit (M00151)
- F-type ATPase, prokaryotes and chloroplasts (M00157)
